phaeogem Laminaria digitata MALE: lipid IVA biosynthesis
Organism: Laminaria digitata
6 reactions and 19 genes.

- UDP-N-acetyl-α-D-glucosamine + a (3R)-3-hydroxytetradecanoyl-[acp] -> UDP-3-O-[(3R)-3-hydroxymyristoyl]-N-acetyl-α-D-glucosamine + a soluble [acyl-carrier protein] in the cytosol. (R)-3-Hydroxytetradecanoly-[acyl-carrier-protein]:UDP-N-acetyl-, encoded by L_digitata_M_contig92554_1_1 and L_digitata_M_contig155576_2_1.
- UDP-3-O-[(3R)-3-hydroxymyristoyl]-N-acetyl-α-D-glucosamine + H2O -> UDP-3-O-[(3R)-3-hydroxymyristoyl]-α-D-glucosamine + acetate in the cytosol. UDP-3-O-acetylglucosamine deacetylase, encoded by (L_digitata_M_contig64919_1_1 and L_digitata_M_contig51013_2_1) or (L_digitata_M_contig143688_1_1) or (L_digitata_M_contig16903_3_1) or (L_digitata_M_contig149029_1_1).
- a (3R)-3-hydroxytetradecanoyl-[acp] + UDP-3-O-[(3R)-3-hydroxymyristoyl]-α-D-glucosamine -> UDP-2-N,3-O-bis[(3R)-3-hydroxytetradecanoyl]-α-D-glucosamine + a soluble [acyl-carrier protein] + H+ in the cytosol. UDP-3-O-(3-hydroxymyristoyl)glucosamine acyltransferase, encoded by L_digitata_M_contig107515_2_1 and L_digitata_M_contig103909_1_1 and L_digitata_M_contig91442_2_1.
- lipid X (E. coli) + UDP-2-N,3-O-bis[(3R)-3-hydroxytetradecanoyl]-α-D-glucosamine -> lipid A disaccharide (E. coli) + UDP + H+ in the cytosol. UDP-2,3-bis(3-hydroxytetradecanoyl)-beta-D-glucosamine:2,3-bis-(3-, encoded by (L_digitata_M_contig99541_2_1) or (L_digitata_M_contig135262_2_1) or (L_digitata_M_contig103751_1_1).
- lipid A disaccharide (E. coli) + ATP -> lipid IVA (E. coli) + ADP + H+ in the cytosol. ATP:2,3,2',3'-tetrakis(3-hydroxytetradecanoyl)-D-glucosaminyl-beta-, encoded by (L_digitata_M_contig18678_1_1) or (L_digitata_M_contig93502_1_1).
- H2O + UDP-2-N,3-O-bis[(3R)-3-hydroxytetradecanoyl]-α-D-glucosamine -> 2 H+ + lipid X (E. coli) + UMP in the cytosol. UDP-2,3-diacylglucosamine hydrolase, encoded by (L_digitata_M_contig99541_1_1) or (L_digitata_M_contig134781_1_1) or (L_digitata_M_contig148438_1_1) or (L_digitata_M_contig150915_1_1).

Genes: L_digitata_M_contig99541_2_1, L_digitata_M_contig135262_2_1, L_digitata_M_contig103751_1_1, L_digitata_M_contig99541_1_1, L_digitata_M_contig134781_1_1, L_digitata_M_contig148438_1_1, L_digitata_M_contig150915_1_1, L_digitata_M_contig18678_1_1, L_digitata_M_contig93502_1_1, L_digitata_M_contig64919_1_1, L_digitata_M_contig51013_2_1, L_digitata_M_contig143688_1_1, L_digitata_M_contig16903_3_1, L_digitata_M_contig149029_1_1, L_digitata_M_contig107515_2_1, L_digitata_M_contig103909_1_1, L_digitata_M_contig91442_2_1, L_digitata_M_contig92554_1_1, L_digitata_M_contig155576_2_1